Organism: Zoogloea dura. Proteins placed by automatic annotation (unreviewed entries).

Sub-pathway: IMP from 5-formamido-1-(5-phospho-D-ribosyl)imidazole-4-carboxamide
Step 1 of 1: IMP cyclohydrolase (EC 3.5.4.10); phosphoribosylaminoimidazolecarboxamide formyltransferase (EC 2.1.2.3). Genes: purH (HHL15_13565, A0A848G3H5)
  IMP + H2O = 5-formamido-1-(5-phospho-D-ribosyl)imidazole-4-carboxamide [RHEA:18445]
  (6R)-10-formyltetrahydrofolate + 5-amino-1-(5-phospho-beta-D-ribosyl)imidazole-4-carboxamide = 5-formamido-1-(5-phospho-D-ribosyl)imidazole-4-carboxamide + (6S)-5,6,7,8-tetrahydrofolate [RHEA:22192]

Sub-pathway: N(1)-(5-phospho-D-ribosyl)glycinamide from 5-phospho-alpha-D-ribose 1-diphosphate
Step 1 of 2: amidophosphoribosyltransferase (EC 2.4.2.14). Genes: purF (HHL15_07085, A0A848G304)
  5-phospho-beta-D-ribosylamine + L-glutamate + diphosphate = 5-phospho-alpha-D-ribose 1-diphosphate + L-glutamine + H2O [RHEA:14905]
Step 2 of 2: phosphoribosylamine--glycine ligase (EC 6.3.4.13). Genes: purD (HHL15_13570, A0A848G625)
  5-phospho-beta-D-ribosylamine + glycine + ATP = N(1)-(5-phospho-beta-D-ribosyl)glycinamide + ADP + phosphate + H(+) [RHEA:17453]

Sub-pathway: N(2)-formyl-N(1)-(5-phospho-D-ribosyl)glycinamide from N(1)-(5-phospho-D-ribosyl)glycinamide (10-formyl THF route)
Step 1 of 1: phosphoribosylglycinamide formyltransferase 1 (EC 2.1.2.2). Genes: purN (HHL15_09435, A0A848G6C5)
  N(1)-(5-phospho-beta-D-ribosyl)glycinamide + (6R)-10-formyltetrahydrofolate = N(2)-formyl-N(1)-(5-phospho-beta-D-ribosyl)glycinamide + (6S)-5,6,7,8-tetrahydrofolate + H(+) [RHEA:15053]

Sub-pathway: 5-amino-1-(5-phospho-D-ribosyl)imidazole from N(2)-formyl-N(1)-(5-phospho-D-ribosyl)glycinamide
Step 1 of 2: phosphoribosylformylglycinamidine synthase (EC 6.3.5.3). Genes: purL (HHL15_02550, A0A848G0G1)
  N(2)-formyl-N(1)-(5-phospho-beta-D-ribosyl)glycinamide + L-glutamine + ATP + H2O = 2-formamido-N(1)-(5-O-phospho-beta-D-ribosyl)acetamidine + L-glutamate + ADP + phosphate + H(+) [RHEA:17129]
Step 2 of 2: phosphoribosylformylglycinamidine cyclo-ligase (EC 6.3.3.1). Genes: purM (HHL15_07765, A0A848G3N3)
  2-formamido-N(1)-(5-O-phospho-beta-D-ribosyl)acetamidine + ATP = 5-amino-1-(5-phospho-beta-D-ribosyl)imidazole + ADP + phosphate + H(+) [RHEA:23032]

Sub-pathway: 5-amino-1-(5-phospho-D-ribosyl)imidazole-4-carboxylate from 5-amino-1-(5-phospho-D-ribosyl)imidazole (N5-CAIR route)
Step 1 of 2: 5-(carboxyamino)imidazole ribonucleotide synthase (EC 6.3.4.18). Genes: purK (HHL15_22390, A0A848GCD7)
  5-amino-1-(5-phospho-beta-D-ribosyl)imidazole + hydrogencarbonate + ATP = 5-carboxyamino-1-(5-phospho-D-ribosyl)imidazole + ADP + phosphate + 2 H(+) [RHEA:19317]
Step 2 of 2: 5-(carboxyamino)imidazole ribonucleotide mutase (EC 5.4.99.18). Genes: purE (HHL15_22395, A0A848GCQ1)
  5-carboxyamino-1-(5-phospho-D-ribosyl)imidazole + H(+) = 5-amino-1-(5-phospho-D-ribosyl)imidazole-4-carboxylate [RHEA:13193]

Sub-pathway: 5-amino-1-(5-phospho-D-ribosyl)imidazole-4-carboxamide from 5-amino-1-(5-phospho-D-ribosyl)imidazole-4-carboxylate
Step 1 of 2: phosphoribosylaminoimidazolesuccinocarboxamide synthase (EC 6.3.2.6). Genes: purC (HHL15_13405, A0A848G761)
  5-amino-1-(5-phospho-D-ribosyl)imidazole-4-carboxylate + L-aspartate + ATP = (2S)-2-[5-amino-1-(5-phospho-beta-D-ribosyl)imidazole-4-carboxamido]succinate + ADP + phosphate + 2 H(+) [RHEA:22628]
Step 2 of 2: adenylosuccinate lyase (EC 4.3.2.2). Genes: purB (HHL15_21055, A0A848GBL5)
  (2S)-2-[5-amino-1-(5-phospho-beta-D-ribosyl)imidazole-4-carboxamido]succinate = 5-amino-1-(5-phospho-beta-D-ribosyl)imidazole-4-carboxamide + fumarate [RHEA:23920]
  N(6)-(1,2-dicarboxyethyl)-AMP = fumarate + AMP [RHEA:16853]

Sub-pathway: formate from 10-formyl-5,6,7,8-tetrahydrofolate
Step 1 of 1: formyltetrahydrofolate deformylase (EC 3.5.1.10). Genes: purU (HHL15_15820, A0A848G7H0)
  (6R)-10-formyltetrahydrofolate + H2O = (6S)-5,6,7,8-tetrahydrofolate + formate + H(+) [RHEA:19833]

Pathway: IMP biosynthesis via de novo pathway (purine metabolism) in Zoogloea dura.
